Organism: Helicobacter valdiviensis. Proteins placed by automatic annotation (unreviewed entries).

Member: UDP-N-acetylglucosamine diphosphorylase (EC 2.7.7.23); glucosamine-1-phosphate N-acetyltransferase (EC 2.3.1.157). Genes: glmU (B6S12_08345, A0A2W6MSV9)
  N-acetyl-alpha-D-glucosamine 1-phosphate + UTP + H(+) = UDP-N-acetyl-alpha-D-glucosamine + diphosphate [RHEA:13509]
  alpha-D-glucosamine 1-phosphate + acetyl-CoA = N-acetyl-alpha-D-glucosamine 1-phosphate + CoA + H(+) [RHEA:13725]
Member: UDP-3-O-(3-hydroxymyristoyl)glucosamine N-acyltransferase (EC 2.3.1.191). Genes: lpxD (B6S12_03635, A0A2W6MWZ0)
  a UDP-3-O-[(3R)-3-hydroxyacyl]-alpha-D-glucosamine + a (3R)-hydroxyacyl-[ACP] = a UDP-2-N,3-O-bis[(3R)-3-hydroxyacyl]-alpha-D-glucosamine + holo-[ACP] + H(+) [RHEA:53836]

Pathway: LPS lipid A biosynthesis (bacterial outer membrane biogenesis) in Helicobacter valdiviensis.
